Pathway: Arginine biosynthesis - Methanobacterium aridiramus
KEGG pathway mrid00220
Organism: Methanobacterium aridiramus (Prokaryotes > Archaea > Methanobacteriota > Methanobacterium)
Derived from the reference map by orthology, which does not show that the pathway is active here.
Only part of this genome's gene assignments is listed here.
Class: Metabolism > Amino acid metabolism

Ornithine-ammonia cycle (module M00978, partly present):
1. Ammonia => L-Glutamine. Reaction R00253.
2. L-Glutamine => Carbamoyl phosphate. 2 ATP + L-Glutamine + HCO3- + H2O <=> 2 ADP + Orthophosphate + L-Glutamate + Carbamoyl phosphate (R00575, EC 6.3.5.5). Catalysed by carbamoyl-phosphate synthase large subunit: carB (FGU46_02760); carbamoyl-phosphate synthase small subunit: carA (FGU46_02755).
3. Carbamoyl phosphate => L-Citrulline. Carbamoyl phosphate + L-Ornithine <=> Orthophosphate + L-Citrulline (R01398, EC 2.1.3.3). Catalysed by ornithine carbamoyltransferase: argF (FGU46_04965).
4. L-Citrulline => N-(L-Arginino)succinate. Reaction R01954.
5. N-(L-Arginino)succinate => L-Arginine. N-(L-Arginino)succinate <=> Fumarate + L-Arginine (R01086, EC 4.3.2.1). Catalysed by argininosuccinate lyase: argH (FGU46_07925).
6. L-Arginine => CO2 + Ammonia. Reaction R13308.

Further reactions:
* N-Acetyl-L-glutamate => N-Acetyl-L-glutamate 5-phosphate. ATP + N-Acetyl-L-glutamate <=> ADP + N-Acetyl-L-glutamate 5-phosphate (R02649, EC 2.7.2.8). Catalysed by acetylglutamate kinase: argB (FGU46_09590).
* N-Acetyl-L-glutamate 5-semialdehyde => N-Acetylornithine. N-Acetylornithine + 2-Oxoglutarate <=> N-Acetyl-L-glutamate 5-semialdehyde + L-Glutamate (R02283, EC 2.6.1.11). Catalysed by acetylornithine/N-succinyldiaminopimelate aminotransferase: FGU46_05175.
* L-Glutamine => Ammonia. L-Glutamine + H2O <=> L-Glutamate + Ammonia (R00256, EC 3.5.1.2, 6.3.5.5). Catalysed by carbamoyl-phosphate synthase large subunit: carB; carbamoyl-phosphate synthase small subunit: carA; phosphoribosylformylglycinamidine synthase subunit PurQ / glutaminase: purQ (FGU46_02295).
* 2-Oxoglutarate => L-Glutamate. L-Aspartate + 2-Oxoglutarate <=> Oxaloacetate + L-Glutamate (R00355, EC 2.6.1.1). Catalysed by aspartate aminotransferase: FGU46_08715.

Modules complete in this genome:
* Ornithine biosynthesis, glutamate => ornithine (M00028)
